Pathway: Biotin metabolism - Schaalia odontolytica
KEGG pathway soo00780
Organism: Schaalia odontolytica (Prokaryotes > Bacteria > Actinomycetota > Schaalia)
The steps and any description are KEGG's general ones. This genome's genes are matched to them by orthology.
Class: Metabolism > Metabolism of cofactors and vitamins

[Reactions]
- Biotin => Biotinyl-5'-AMP. ATP + Biotin <=> Diphosphate + Biotinyl-5'-AMP (R01074, EC 6.3.4.15). Catalysed by BirA family transcriptional regulator, biotin operon repressor / biotin---[acetyl-CoA-carboxylase] ligase: FBF35_04430.
- Biotinyl-5'-AMP => Holo-[carboxylase]. Biotinyl-5'-AMP + Apo-[carboxylase] <=> AMP + Holo-[carboxylase] (R05145, EC 6.3.4.15). Catalysed by BirA family transcriptional regulator, biotin operon repressor / biotin---[acetyl-CoA-carboxylase] ligase: FBF35_04430.
